Organism: Actinophytocola algeriensis. Proteins placed by automatic annotation (unreviewed entries).

Sub-pathway: L-methionine from S-methyl-5-thio-alpha-D-ribose 1-phosphate
Step 1 of 6: S-methyl-5-thioribose-1-phosphate isomerase (EC 5.3.1.23). Genes: mtnA (FHR82_005629, A0A7W7QA13), mtnA (FHR82_006714, A0A7W7VHI0)
  5-(methylsulfanyl)-alpha-D-ribose 1-phosphate = 5-(methylsulfanyl)-D-ribulose 1-phosphate [RHEA:19989]
Step 2 of 6: methylthioribulose 1-phosphate dehydratase (EC 4.2.1.109). Genes: mtnB (FHR82_005630, A0A7W7VGF1)
  5-(methylsulfanyl)-D-ribulose 1-phosphate = 5-methylsulfanyl-2,3-dioxopentyl phosphate + H2O [RHEA:15549]
Step 3 of 6: acireductone synthase (EC 3.1.3.77). Genes: mtnC (FHR82_006134, A0A7W7QA56), mtnC (FHR82_005632, A0A7W7VGP2)
  5-methylsulfanyl-2,3-dioxopentyl phosphate + H2O = 1,2-dihydroxy-5-(methylsulfanyl)pent-1-en-3-one + phosphate [RHEA:21700]
Step 5 of 6: acireductone dioxygenase (Ni(2+)-requiring) (EC 1.13.11.53); acireductone dioxygenase (Fe(2+)-requiring) (EC 1.13.11.54). Genes: mtnD (FHR82_006130, A0A7W7QA53), mtnD (FHR82_005631, A0A7W7VGH8)
  1,2-dihydroxy-5-(methylsulfanyl)pent-1-en-3-one + O2 = 3-(methylsulfanyl)propanoate + CO + formate + 2 H(+) [RHEA:14161]
  1,2-dihydroxy-5-(methylsulfanyl)pent-1-en-3-one + O2 = 4-methylsulfanyl-2-oxobutanoate + formate + 2 H(+) [RHEA:24504]

Pathway: L-methionine biosynthesis via salvage pathway (amino-acid biosynthesis) in Actinophytocola algeriensis.
